GABA shunt II

Organism: Cannabis sativa Purple Kush
Source: Csativa_pkCyc enzyme list, placed on PMN pathways by enzyme name (computationally predicted pathway/genome database)
The source copy stores no step order; order and directions below are inferred from shared metabolites.

Identifier: PWY-8346
Pathway class: 4-Aminobutanoate Degradation; L-glutamate Degradation
Sub-pathways: 4-aminobutanoate degradation I
Expected taxonomic range: Viridiplantae; Cyanobacteriota

Steps:
1. L-glutamate + H+ => 4-aminobutanoate + CO2 (EC 4.1.1.15; GLUTDECARBOX-RXN)
   enzyme: glutamate decarboxylase A, encoded by PK01312.1, PK08618.1, PK20761.1, PK10056.1, PK09784.1, PK01232.1
[4-aminobutanoate degradation I]
2. 4-aminobutanoate + 2-oxoglutarate => succinate semialdehyde + L-glutamate (EC 2.6.1.19; GABATRANSAM-RXN)
   enzyme: 4-aminobutyrate aminotransferase, encoded by PK16781.1, PK19929.1, PK29609.1
3. succinate semialdehyde + H2O + NAD+ => succinate + NADH + 2 H+ (EC 1.2.1.24; SUCCINATE-SEMIALDEHYDE-DEHYDROGENASE-RXN)
   enzyme: succinate semialdehyde dehydrogenase (NAD+), encoded by PK15385.1, PK24591.1
4. 2 L-glutamate + 2 oxidized ferredoxin [iron-sulfur] cluster <=> 2-oxoglutarate + L-glutamine + 2 reduced ferredoxin [iron-sulfur] cluster + 2 H+ (EC 1.4.7.1; GLUTAMATE-SYNTHASE-FERREDOXIN-RXN)
   enzyme: glutamate dehydrogenase (ferredoxin), encoded by PK16119.1, PK27823.1, PK06555.1

Genes (14): PK01312.1, PK08618.1, PK20761.1, PK10056.1, PK09784.1, PK01232.1, PK16781.1, PK19929.1, PK29609.1, PK15385.1, PK24591.1, PK16119.1, PK27823.1, PK06555.1
